L-tryptophan biosynthesis in Ceraceosorus bombacis

Class: Amino-acid biosynthesis. Proteins placed by automatic annotation (unreviewed entries).

Sub-pathway: L-tryptophan from chorismate
Step 5 of 5: tryptophan synthase (EC 4.2.1.20). Genes: A0A0P1B7J0
  (1S,2R)-1-C-(indol-3-yl)glycerol 3-phosphate + L-serine = D-glyceraldehyde 3-phosphate + L-tryptophan + H2O [RHEA:10532]
